Cyanoamino acid metabolism - Deinococcus peraridilitoris
KEGG pathway dpd00460
Organism: Deinococcus peraridilitoris (Prokaryotes > Bacteria > Deinococcota > Deinococcus)
Derived from the reference map by orthology, which does not show that the pathway is active here.
Only part of this genome's gene assignments is listed here.
Class: Metabolism > Metabolism of other amino acids

[Reactions]
- L-Asparagine => L-Aspartate. L-Asparagine + H2O <=> L-Aspartate + Ammonia (R00485, EC 3.5.1.1). Catalysed by L-asparaginase: Deipe_1590; L-asparaginase / beta-aspartyl-peptidase: Deipe_1282.
- 3-Cyano-L-alanine => gamma-Glutamyl-beta-cyanoalanine. 3-Cyano-L-alanine + L-Glutamate <=> gamma-Glutamyl-beta-cyanoalanine + H2O (R03970, EC 2.3.2.2). Catalysed by gamma-glutamyltranspeptidase / glutathione hydrolase: Deipe_1293.
- 3-Aminopropiononitrile => gamma-Glutamyl-beta-aminopropiononitrile. 3-Aminopropiononitrile + L-Glutamate <=> gamma-Glutamyl-beta-aminopropiononitrile + H2O (R03971, EC 2.3.2.2). Catalysed by gamma-glutamyltranspeptidase / glutathione hydrolase: Deipe_1293.
- Dhurrin => (S)-4-Hydroxymandelonitrile. Dhurrin + H2O <=> (S)-4-Hydroxymandelonitrile + beta-D-Glucose (R10035, EC 3.2.1.21). Catalysed by beta-glucosidase: Deipe_1074.
- Prunasin => Mandelonitrile. Prunasin + H2O <=> Mandelonitrile + D-Glucose (R02558, EC 3.2.1.21). Catalysed by beta-glucosidase: Deipe_1074.
- Amygdalin => Prunasin. Prunasin + D-Glucose <=> Amygdalin + H2O (R02985, EC 3.2.1.21). Catalysed by beta-glucosidase: Deipe_1074.
- Lotaustralin => (2R)-2-Hydroxy-2-methylbutanenitrile. Lotaustralin + H2O <=> (2R)-2-Hydroxy-2-methylbutanenitrile + beta-D-Glucose (R10039, EC 3.2.1.21). Catalysed by beta-glucosidase: Deipe_1074.
- Linamarin => Acetone cyanohydrin. Linamarin + H2O <=> Acetone cyanohydrin + beta-D-Glucose (R10040, EC 3.2.1.21). Catalysed by beta-glucosidase: Deipe_1074.
